Organism: Methylomagnum ishizawai RS11D-Pr, genome GCF_019670005.1 (Gammaproteobacteria); 5 of 5 orthologous groups of one pathway present.

- GcvP1, Glycine cleavage system protein P (pyridoxal-binding), N-terminal domain (COG0403; EC 1.4.4.2): K5658_RS01245 (WP_221065195.1, 453 aa)
  N(6)-[(R)-lipoyl]-L-lysyl-[glycine-cleavage complex H protein] + glycine + H(+) = N(6)-[(R)-S(8)-aminomethyldihydrolipoyl]-L-lysyl-[glycine-cleavage complex H protein] + CO2
- GcvP2, Glycine cleavage system protein P (pyridoxal-binding), C-terminal domain (COG1003; EC 1.4.4.2): K5658_RS20590 (WP_221064914.1, 485 aa)
  N(6)-[(R)-lipoyl]-L-lysyl-[glycine-cleavage complex H protein] + glycine + H(+) = N(6)-[(R)-S(8)-aminomethyldihydrolipoyl]-L-lysyl-[glycine-cleavage complex H protein] + CO2
- GcvT, Glycine cleavage system protein T (aminomethyltransferase) (COG0404; EC 2.1.2.10): K5658_RS02795 (WP_221065476.1, 358 aa)
  N(6)-[(R)-S(8)-aminomethyldihydrolipoyl]-L-lysyl-[protein] + (6S)-5,6,7,8-tetrahydrofolate = N(6)-[(R)-dihydrolipoyl]-L-lysyl-[protein] + (6R)-5,10-methylene-5,6,7,8-tetrahydrofolate + NH4(+)
- GcvH, Glycine cleavage system protein H (lipoate-binding) (COG0509): K5658_RS01250 (WP_221065196.1, 128 aa)
- Lpd, Dihydrolipoyl dehydrogenase (COG1249; EC 1.8.1.4): K5658_RS09070 (WP_221066615.1, 472 aa)
  N(6)-[(R)-dihydrolipoyl]-L-lysyl-[protein] + NAD(+) = N(6)-[(R)-lipoyl]-L-lysyl-[protein] + NADH + H(+)

Pathway or system: Glycine cleavage.
